Tetrahydrofolate interconversion in Schumannella soli

Class: One-carbon metabolism. Proteins placed by automatic annotation (unreviewed entries).

Member: glycine hydroxymethyltransferase (EC 2.1.2.1). Genes: glyA (FJ657_06175, A0A506Y4V9)
  (6R)-5,10-methylene-5,6,7,8-tetrahydrofolate + glycine + H2O = (6S)-5,6,7,8-tetrahydrofolate + L-serine [RHEA:15481]
Member: methylenetetrahydrofolate dehydrogenase (NADP(+)) (EC 1.5.1.5); methenyltetrahydrofolate cyclohydrolase (EC 3.5.4.9). Genes: folD (FJ657_06180, A0A506Y1I0)
  (6R)-5,10-methylene-5,6,7,8-tetrahydrofolate + NADP(+) = (6R)-5,10-methenyltetrahydrofolate + NADPH [RHEA:22812]
  (6R)-5,10-methenyltetrahydrofolate + H2O = (6R)-10-formyltetrahydrofolate + H(+) [RHEA:23700]
